Pathway: Lipopolysaccharide biosynthesis - Bradyrhizobium sp. BTAi1
KEGG pathway bbt00540
Organism: Bradyrhizobium sp. BTAi1 (Prokaryotes > Bacteria > Alphaproteobacteria > Bradyrhizobium)
Projected from a reference pathway through KEGG orthologs, so not all of it need apply to this organism.
Class: Metabolism > Glycan biosynthesis and metabolism

[KDO2-lipid A biosynthesis, Raetz pathway, LpxL-LpxM type (module M00060, partly present)]
Step 1: UDP-N-acetyl-alpha-D-glucosamine => UDP-3-O-(3-hydroxytetradecanoyl)-N-acetylglucosamine. (3R)-3-Hydroxytetradecanoyl-[acyl-carrier protein] + UDP-N-acetyl-alpha-D-glucosamine <=> Acyl-carrier protein + UDP-3-O-(3-hydroxytetradecanoyl)-N-acetylglucosamine (R04567, EC 2.3.1.129). Catalysed by UDP-N-acetylglucosamine acyltransferase: lpxA (BBta_4506).
Step 2: UDP-3-O-(3-hydroxytetradecanoyl)-N-acetylglucosamine => UDP-3-O-(3-hydroxytetradecanoyl)-D-glucosamine. UDP-3-O-(3-hydroxytetradecanoyl)-N-acetylglucosamine + H2O <=> UDP-3-O-(3-hydroxytetradecanoyl)-D-glucosamine + Acetate (R04587, EC 3.5.1.108). Catalysed by UDP-3-O-[3-hydroxymyristoyl] N-acetylglucosamine deacetylase: lpxC (BBta_6165).
Step 3: UDP-3-O-(3-hydroxytetradecanoyl)-D-glucosamine => UDP-2,3-bis(3-hydroxytetradecanoyl)glucosamine. UDP-3-O-(3-hydroxytetradecanoyl)-D-glucosamine + (3R)-3-Hydroxytetradecanoyl-[acyl-carrier protein] <=> UDP-2,3-bis(3-hydroxytetradecanoyl)glucosamine + Acyl-carrier protein (R04550, EC 2.3.1.191). Catalysed by UDP-3-O-[3-hydroxymyristoyl] glucosamine N-acyltransferase: lpxD (BBta_4508).
Step 4: UDP-2,3-bis(3-hydroxytetradecanoyl)glucosamine => Lipid X. UDP-2,3-bis(3-hydroxytetradecanoyl)glucosamine + H2O <=> UMP + Lipid X (R04549, EC 3.6.1.54). Catalysed by UDP-2,3-diacylglucosamine hydrolase: BBta_4505.
Step 5: UDP-2,3-bis(3-hydroxytetradecanoyl)glucosamine + Lipid X => Lipid A disaccharide. UDP-2,3-bis(3-hydroxytetradecanoyl)glucosamine + Lipid X <=> UDP + Lipid A disaccharide (R04606, EC 2.4.1.182). Catalysed by lipid-A-disaccharide synthase: lpxB (BBta_4504).
Step 6: Lipid A disaccharide => 2,3,2'3'-Tetrakis(3-hydroxytetradecanoyl)-D-glucosaminyl-1,6-beta-D-glucosamine 1,4'-bisphosphate. ATP + Lipid A disaccharide <=> ADP + 2,3,2'3'-Tetrakis(3-hydroxytetradecanoyl)-D-glucosaminyl-1,6-beta-D-glucosamine 1,4'-bisphosphate (R04657, EC 2.7.1.130). Catalysed by tetraacyldisaccharide 4'-kinase: lpxK (BBta_1692).
Step 7: 2,3,2'3'-Tetrakis(3-hydroxytetradecanoyl)-D-glucosaminyl-1,6-beta-D-glucosamine 1,4'-bisphosphate => 3-Deoxy-D-manno-octulosonyl-lipid IV(A). 2,3,2'3'-Tetrakis(3-hydroxytetradecanoyl)-D-glucosaminyl-1,6-beta-D-glucosamine 1,4'-bisphosphate + CMP-3-deoxy-D-manno-octulosonate <=> 3-Deoxy-D-manno-octulosonyl-lipid IV(A) + CMP (R04658, EC 2.4.99.12). Catalysed by 3-deoxy-D-manno-octulosonic-acid transferase: kdtA (BBta_1691).
Step 8: 3-Deoxy-D-manno-octulosonyl-lipid IV(A) => KDO2-lipid IVA. 3-Deoxy-D-manno-octulosonyl-lipid IV(A) + CMP-3-deoxy-D-manno-octulosonate <=> KDO2-lipid IVA + CMP (R05074, EC 2.4.99.13). Catalysed by 3-deoxy-D-manno-octulosonic-acid transferase: kdtA.
Step 9: KDO2-lipid IVA => Lauroyl-KDO2-lipid IV(A). Dodecanoyl-[acyl-carrier protein] + KDO2-lipid IVA <=> Lauroyl-KDO2-lipid IV(A) + Acyl-carrier protein (R05146, EC 2.3.1.241). Catalysed by Kdo2-lipid IVA lauroyltransferase/acyltransferase: BBta_3518.
Step 10: Lauroyl-KDO2-lipid IV(A) => KDO2-lipid A. Reaction R05075. No gene is listed for this step.

[Further reactions]
KDO2-lipid A => (S)-2-Hydroxymyristate-modified lipid A. KDO2-lipid A + 2-Oxoglutarate + Oxygen <=> (S)-2-Hydroxymyristate-modified lipid A + Succinate + CO2 (R12210, EC 1.14.11.-). Catalysed by beta-hydroxylase: BBta_5679.
D-Arabinose 5-phosphate => 3-Deoxy-D-manno-octulosonate 8-phosphate. 3-Deoxy-D-manno-octulosonate 8-phosphate + Orthophosphate <=> Phosphoenolpyruvate + D-Arabinose 5-phosphate + H2O (R03254, EC 2.5.1.55). Catalysed by 2-dehydro-3-deoxyphosphooctonate aldolase (KDO 8-P synthase): kdsA (BBta_4474).
3-Deoxy-D-manno-octulosonate => CMP-3-deoxy-D-manno-octulosonate. CTP + 3-Deoxy-D-manno-octulosonate <=> Diphosphate + CMP-3-deoxy-D-manno-octulosonate (R03351, EC 2.7.7.38). Catalysed by 3-deoxy-manno-octulosonate cytidylyltransferase (CMP-KDO synthetase): kdsB (BBta_7057).
Sedoheptulose 7-phosphate <=> D-glycero-beta-D-manno-Heptose 7-phosphate (R05645, EC 5.3.1.28). Catalysed by D-sedoheptulose 7-phosphate isomerase: BBta_5634, gmhA (BBta_5671), lpcA (BBta_0473).
D-glycero-beta-D-manno-Heptose 7-phosphate => D-glycero-beta-D-manno-Heptose 1,7-bisphosphate. ATP + D-glycero-beta-D-manno-Heptose 7-phosphate <=> ADP + D-glycero-beta-D-manno-Heptose 1,7-bisphosphate (R05646, EC 2.7.1.167). Catalysed by D-beta-D-heptose 7-phosphate kinase / D-beta-D-heptose 1-phosphate adenosyltransferase: rfaE (BBta_5668).
D-glycero-beta-D-manno-Heptose 1,7-bisphosphate => D-glycero-beta-D-manno-Heptose 1-phosphate. D-glycero-beta-D-manno-Heptose 1,7-bisphosphate + H2O <=> D-glycero-beta-D-manno-Heptose 1-phosphate + Orthophosphate (R05647, EC 3.1.3.82). Catalysed by D-glycero-D-manno-heptose 1,7-bisphosphate phosphatase: BBta_5672.
D-glycero-beta-D-manno-Heptose 1-phosphate => ADP-D-glycero-beta-D-manno-heptose. ATP + D-glycero-beta-D-manno-Heptose 1-phosphate <=> Diphosphate + ADP-D-glycero-beta-D-manno-heptose (R05644, EC 2.7.7.70). Catalysed by D-beta-D-heptose 7-phosphate kinase / D-beta-D-heptose 1-phosphate adenosyltransferase: rfaE.
ADP-D-glycero-beta-D-manno-heptose <=> ADP-L-glycero-beta-D-manno-heptose (R05176, EC 5.1.3.20). Catalysed by ADP-L-glycero-D-manno-heptose 6-epimerase: rfaD (BBta_5669).
Sedoheptulose 7-phosphate <=> D-glycero-alpha-D-manno-Heptose 7-phosphate (R09769, EC 5.3.1.28). Catalysed by D-sedoheptulose 7-phosphate isomerase: BBta_5634, gmhA, lpcA.
D-glycero-alpha-D-manno-Heptose 1,7-bisphosphate => D-glycero-alpha-D-manno-Heptose 1-phosphate. D-glycero-alpha-D-manno-Heptose 1,7-bisphosphate + H2O <=> D-glycero-alpha-D-manno-Heptose 1-phosphate + Orthophosphate (R09771, EC 3.1.3.83). Catalysed by D-glycero-D-manno-heptose 1,7-bisphosphate phosphatase: BBta_5672.
Octadecanoyl-[acyl-carrier protein] + H. pylori KDO2-lipid IVA <=> Stearoyl-KDO2-lipid IVA + Acyl-carrier protein (R12193, EC 2.3.1.-). Catalysed by Kdo2-lipid IVA lauroyltransferase/acyltransferase: BBta_3518.
D-Arabinose 5-phosphate <=> D-Ribulose 5-phosphate (R01530, EC 5.3.1.13). Catalysed by arabinose-5-phosphate isomerase: kpsF (BBta_1362).
3-Deoxy-D-manno-octulosonyl-lipid IV(A) + CMP-3-deoxy-D-manno-octulosonate <=> Di[3-deoxy-D-manno-octulosonyl]-lipid IV(A) + CMP (R06285, EC 2.4.99.13). Catalysed by 3-deoxy-D-manno-octulosonic-acid transferase: kdtA.

[Other genes on the map]
rfaF (BBta_5670): ADP-heptose--LPS heptosyltransferase II [K02843; EC 2.4.99.24]
BBta_5667: putative O-antigen ligase [K02847; EC 2.4.99.26]
BBta_7045: putative O-antigen polymerase [K02847; EC 2.4.99.26]
